Organism: Syntrophomonas zehnderi OL-4. Proteins placed by automatic annotation (unreviewed entries).

Sub-pathway: L-homoserine from L-aspartate
Step 1 of 3: aspartate kinase (EC 2.7.2.4). Genes: 780 (A0A0E3W2U2), 1806 (A0A0E4GB56)
  L-aspartate + ATP = 4-phospho-L-aspartate + ADP [RHEA:23776]
Step 2 of 3: aspartate-semialdehyde dehydrogenase (EC 1.2.1.11). Genes: asd (1805, A0A0E3W3E2)
  L-aspartate 4-semialdehyde + phosphate + NADP(+) = 4-phospho-L-aspartate + NADPH + H(+) [RHEA:24284]
Step 3 of 3: homoserine dehydrogenase (EC 1.1.1.3). Genes: 782 (A0A0E4GA32)
  L-homoserine + NADP(+) = L-aspartate 4-semialdehyde + NADPH + H(+) [RHEA:15761]

Sub-pathway: L-methionine from L-homocysteine (MetE route)
Step 1 of 1: 5-methyltetrahydropteroyltriglutamate--homocysteine S-methyltransferase (EC 2.1.1.14). Genes: metE (1125, A0A0E4GA89)
  5-methyltetrahydropteroyltri-L-glutamate + L-homocysteine = tetrahydropteroyltri-L-glutamate + L-methionine [RHEA:21196]

Sub-pathway: L-methionine from L-homocysteine (MetH route)
Step 1 of 1: methionine synthase (EC 2.1.1.13). Genes: 2288 (A0A0E4GBP3)
  (6S)-5-methyl-5,6,7,8-tetrahydrofolate + L-homocysteine = (6S)-5,6,7,8-tetrahydrofolate + L-methionine [RHEA:11172]

Sub-pathway: O-acetyl-L-homoserine from L-homoserine
Step 1 of 1: homoserine O-acetyltransferase (EC 2.3.1.31). Genes: metAA (1431, A0A0E4GBR0)
  L-homoserine + acetyl-CoA = O-acetyl-L-homoserine + CoA [RHEA:13701]

Pathway: L-methionine biosynthesis via de novo pathway (amino-acid biosynthesis) in Syntrophomonas zehnderi OL-4.
